Polypeptide chain elongation in Hephaestia caeni

Class: Protein biosynthesis. Proteins placed by automatic annotation (unreviewed entries).

Other members. Genes: efp (DFR49_1170, A0A397PKF8)
